Solute transport > primary active transport > P-type ATPase superfamily > P5 family > P5-type cation-transporting ATPase (MIA)
Gossypium hirsutum, MapMan bin assignment (PLAZA 5.0)

Identifier: 24.1.2.5.1
Parent bin: Solute transport > primary active transport > P-type ATPase superfamily > P5 family

Genes assigned to this bin (2):
- Gohir.A13G115100
- Gohir.D13G118000
